L-arginine degradation via ADI pathway in Clostridium grantii DSM 8605

Class: Amino-acid degradation. Proteins placed by automatic annotation (unreviewed entries).

Sub-pathway: carbamoyl phosphate from L-arginine
Step 1 of 2: arginine deiminase (EC 3.5.3.6). Genes: arcA (SAMN02745207_03857, A0A1M5XQL3)
  L-arginine + H2O = L-citrulline + NH4(+) [RHEA:19597]
